Response to heavy metals

Organism: Picea abies
Source: Plant Reactome R-PAB-9618278; GO: response to abiotic stimulus (GO:0009628)

Inferred computationally, by protein orthology, from the curated rice pathway; names of forms and residue numbers follow that pathway's proteins.

Parent pathway: Responses to stimuli: abiotic stimuli and stresses
Sub-pathways:
- Arsenic uptake and detoxification
- Response to Aluminum stress

Members (sub-pathways included) (65): MA_100211g0010, MA_10426635g0010, MA_10426681g0010, MA_10426909g0020, MA_10428302g0010, MA_10428302g0020, MA_10428386g0010, MA_10430197g0030, MA_10430207g0010, MA_10430376g0010, MA_10430496g0010, MA_10430859g0010, MA_10434434g0010, MA_10434434g0020, MA_10434456g0010, MA_10436810g0010, MA_10437046g0010, MA_10437152g0010, MA_104715g0010, MA_10990g0010, MA_11327g0010, MA_124591g0010, MA_131852g0010, MA_133755g0010, MA_135528g0010, MA_136929g0010, MA_15374g0010, MA_158586g0010, MA_158806g0010, MA_171733g0020, MA_171796g0010, MA_171849g0010, MA_17793g0010, MA_177990g0020, MA_178914g0010, MA_191627g0010, MA_198752g0010, MA_217899g0010, MA_228607g0010, MA_3650g0010, MA_366260g0010, MA_3730215g0010, MA_470542g0010, MA_501667g0010, MA_53249g0010, MA_570941g0010, MA_5932g0010, MA_60111g0010, MA_604159g0010, MA_62314g0010, MA_671655g0010, MA_6727255g0010, MA_68132g0010, MA_72253g0010, MA_72395g0010, MA_7702134g0010, MA_774908g0010, MA_8087333g0010, MA_8201114g0010, MA_83291g0010, MA_884894g0010, MA_9139495g0010, MA_93825g0010, MA_9571426g0010, MA_9821440g0010